Organism: Corynebacterium kroppenstedtii DSM 44385. Proteins placed by automatic annotation (unreviewed entries).

Member: D-alanine--D-alanine ligase (EC 6.3.2.4). Genes: ddlA (ckrop_1208, C4LJE7)
  2 D-alanine + ATP = D-alanyl-D-alanine + ADP + phosphate + H(+) [RHEA:11224]
Member: UDP-N-acetylmuramate dehydrogenase (EC 1.3.1.98). Genes: murB (ckrop_1929, C4LLD8)
  UDP-N-acetyl-alpha-D-muramate + NADP(+) = UDP-N-acetyl-3-O-(1-carboxyvinyl)-alpha-D-glucosamine + NADPH + H(+) [RHEA:12248]
Member: UDP-N-acetylmuramoyl-L-alanine--D-glutamate ligase (EC 6.3.2.9). Genes: murD (ckrop_0745, C4LI48)
  UDP-N-acetyl-alpha-D-muramoyl-L-alanine + D-glutamate + ATP = UDP-N-acetyl-alpha-D-muramoyl-L-alanyl-D-glutamate + ADP + phosphate + H(+) [RHEA:16429]
Member: UDP-N-acetylglucosamine 1-carboxyvinyltransferase (EC 2.5.1.7). Genes: murA (ckrop_0425, C4LH98)
  phosphoenolpyruvate + UDP-N-acetyl-alpha-D-glucosamine = UDP-N-acetyl-3-O-(1-carboxyvinyl)-alpha-D-glucosamine + phosphate [RHEA:18681]
Member: UDP-N-acetylmuramate--L-alanine ligase (EC 6.3.2.8). Genes: murC (ckrop_0748, C4LI51)
  UDP-N-acetyl-alpha-D-muramate + L-alanine + ATP = UDP-N-acetyl-alpha-D-muramoyl-L-alanine + ADP + phosphate + H(+) [RHEA:23372]
Member: UDP-N-acetylmuramoyl-L-alanyl-D-glutamate--2,6-diaminopimelate ligase (EC 6.3.2.13). Genes: murE (ckrop_0742, C4LI45)
  UDP-N-acetyl-alpha-D-muramoyl-L-alanyl-D-glutamate + meso-2,6-diaminopimelate + ATP = UDP-N-acetyl-alpha-D-muramoyl-L-alanyl-gamma-D-glutamyl-meso-2,6-diaminopimelate + ADP + phosphate + H(+) [RHEA:23676]
Member: peptidoglycan glycosyltransferase (EC 2.4.99.28). Genes: ckrop_0746 (C4LI49)
  [GlcNAc-(1->4)-Mur2Ac(oyl-L-Ala-gamma-D-Glu-L-Lys-D-Ala-D-Ala)](n)-di-trans,octa-cis-undecaprenyl diphosphate + beta-D-GlcNAc-(1->4)-Mur2Ac(oyl-L-Ala-gamma-D-Glu-L-Lys-D-Ala-D-Ala)-di-trans,octa-cis-undecaprenyl diphosphate = [GlcNAc-(1->4)-Mur2Ac(oyl-L-Ala-gamma-D-Glu-L-Lys-D-Ala-D-Ala)](n+1)-di-trans,octa-cis-undecaprenyl diphosphate + di-trans,octa-cis-undecaprenyl diphosphate + H(+) [RHEA:23708]
Member: UDP-N-acetylmuramoyl-tripeptide--D-alanyl-D-alanine ligase (EC 6.3.2.10). Genes: murF (ckrop_0743, C4LI46)
  D-alanyl-D-alanine + UDP-N-acetyl-alpha-D-muramoyl-L-alanyl-gamma-D-glutamyl-meso-2,6-diaminopimelate + ATP = UDP-N-acetyl-alpha-D-muramoyl-L-alanyl-gamma-D-glutamyl-meso-2,6-diaminopimeloyl-D-alanyl-D-alanine + ADP + phosphate + H(+) [RHEA:28374]
Member: undecaprenyldiphospho-muramoylpentapeptide beta-N-acetylglucosaminyltransferase (EC 2.4.1.227). Genes: murG (ckrop_0747, C4LI50)
  di-trans,octa-cis-undecaprenyl diphospho-N-acetyl-alpha-D-muramoyl-L-alanyl-D-glutamyl-meso-2,6-diaminopimeloyl-D-alanyl-D-alanine + UDP-N-acetyl-alpha-D-glucosamine = di-trans,octa-cis-undecaprenyl diphospho-[N-acetyl-alpha-D-glucosaminyl-(1->4)]-N-acetyl-alpha-D-muramoyl-L-alanyl-D-glutamyl-meso-2,6-diaminopimeloyl-D-alanyl-D-alanine + UDP + H(+) [RHEA:31227]
Member: lipid II isoglutaminyl synthase (glutamine-hydrolyzing) (EC 6.3.5.13); glutaminase (EC 3.5.1.2). Genes: gatD (ckrop_0175, C4LGL2)
  beta-D-GlcNAc-(1->4)-Mur2Ac(oyl-L-Ala-gamma-D-Glu-L-Lys-D-Ala-D-Ala)-di-trans,octa-cis-undecaprenyl diphosphate + L-glutamine + ATP + H2O = beta-D-GlcNAc-(1->4)-Mur2Ac(oyl-L-Ala-D-isoglutaminyl-L-Lys-D-Ala-D-Ala)-di-trans,octa-cis-undecaprenyl diphosphate + L-glutamate + ADP + phosphate + H(+) [RHEA:57928]
  L-glutamine + H2O = L-glutamate + NH4(+) [RHEA:15889]
Member: lipid II isoglutaminyl synthase (glutamine-hydrolyzing) (EC 6.3.5.13). Genes: murT (ckrop_0176, C4LGL3)
  beta-D-GlcNAc-(1->4)-Mur2Ac(oyl-L-Ala-gamma-D-Glu-L-Lys-D-Ala-D-Ala)-di-trans,octa-cis-undecaprenyl diphosphate + L-glutamine + ATP + H2O = beta-D-GlcNAc-(1->4)-Mur2Ac(oyl-L-Ala-D-isoglutaminyl-L-Lys-D-Ala-D-Ala)-di-trans,octa-cis-undecaprenyl diphosphate + L-glutamate + ADP + phosphate + H(+) [RHEA:57928]
  beta-D-GlcNAc-(1->4)-Mur2Ac(oyl-L-Ala-gamma-D-O-P-Glu-L-Lys-D-Ala-D-Ala)-di-trans,octa-cis-undecaprenyl diphosphate + NH4(+) = beta-D-GlcNAc-(1->4)-Mur2Ac(oyl-L-Ala-D-isoglutaminyl-L-Lys-D-Ala-D-Ala)-di-trans,octa-cis-undecaprenyl diphosphate + phosphate + H(+) [RHEA:57932]
  beta-D-GlcNAc-(1->4)-Mur2Ac(oyl-L-Ala-gamma-D-Glu-L-Lys-D-Ala-D-Ala)-di-trans,octa-cis-undecaprenyl diphosphate + ATP = beta-D-GlcNAc-(1->4)-Mur2Ac(oyl-L-Ala-gamma-D-O-P-Glu-L-Lys-D-Ala-D-Ala)-di-trans,octa-cis-undecaprenyl diphosphate + ADP [RHEA:59488]
Other members. Genes: ckrop_1390 (C4LJX5), ckrop_1683 (C4LKQ3)

Pathway: peptidoglycan biosynthesis (cell wall biogenesis) in Corynebacterium kroppenstedtii DSM 44385.
